Acetyl-CoA biosynthesis in Mycoplasma todarodis

Class: Metabolic intermediate biosynthesis. Proteins placed by automatic annotation (unreviewed entries).

Sub-pathway: acetyl-CoA from acetate
Step 1 of 2: acetate kinase (EC 2.7.2.1). Genes: ackA (C4B25_03125, A0A4R0XSQ0)
  acetate + ATP = acetyl phosphate + ADP [RHEA:11352]
